# Hepatitis C - Nannospalax galili (Upper Galilee mountains blind mole rat)
KEGG pathway ngi05160
Organism: Nannospalax galili (Upper Galilee mountains blind mole rat) (Eukaryotes > Animals > Mammals > Rodents)
Genes are placed on KEGG's reference pathway by orthology. The organism may not use every step.
Class: Human Diseases > Infectious disease: viral

Interactions and regulation (reference wiring, genes placed by orthology)
* 2-5A activates Oas3 group (Oas3, 103745552 [OAS], 103745585 [OAS], 103745587 [OAS]) and Rnasel.
* Rigi activates Mavs.
* Mavs indirectly activates Chuk/Ikbkb/Ikbkg.
* Mavs binds Traf3.
* Traf3 indirectly activates the complex of Tbk1 + Ikbke.
* The complex of Tbk1 + Ikbke activates Irf3/Irf7 by phosphorylation.
* Irf3/Irf7 induces expression of Ifnb1 group (Ifnb1, 103731654 [IFNA], 103732546 [IFNA], 103736148 [IFNA], 103746653 [IFNA], 103746654 [IFNA], 103746144 [IFNB]), Ifng, Tnf and Cxcl10.
* Chuk/Ikbkb/Ikbkg phosphorylates Nfkbia.
* Nfkb1/Rela dissociates from Nfkbia.
* Nfkb1/Rela induces expression of Tnf and Cxcl10.
* Eif2ak2 activates Eif2s1.
* Eif2ak2 activates Chuk/Ikbkb/Ikbkg by phosphorylation.
* Tlr3 activates Ticam1.
* Ticam1 activates Traf3 and the complex of Traf6 + Ripk1.
* Ifnb1 group activates the complex of 103736454 [IFNAR1] + Ifnar2.
* The complex of 103736454 [IFNAR1] + Ifnar2 binds Jak1/Tyk2.
* Jak1/Tyk2 activates Stat1/Stat2 by phosphorylation.
* Stat1/Stat2 binds Irf9.
* Irf9 induces expression of Oas3 group, Eif2ak2, Irf7, Mx1/103728256 [MX] and Rsad2.
* Socs3 inhibits Stat1/Stat2.
* Egf activates Egfr.
* Egfr binds Grb2.
* Grb2 binds Sos2/Sos1.
* Sos2/Sos1 activates Hras/Kras/Nras.
* Hras/Kras/Nras activates Braf/Raf1/Araf.
* Braf/Raf1/Araf activates Map2k1/Map2k2.
* Map2k1/Map2k2 activates Mapk3/Mapk1 by phosphorylation.
* Pik3r2 group (Pik3r2, Pik3r3, Pik3r1, Pik3cd, Pik3ca, Pik3cb) activates Phosphatidylinositol-3,4,5-trisphosphate.
* Phosphatidylinositol-3,4,5-trisphosphate activates Akt3/Akt2/Akt1 by phosphorylation.
* Akt3/Akt2/Akt1 inhibits Gsk3b, Bad and Cdkn1a by phosphorylation.
* Gsk3b inhibits Ctnnb1.
* Ppp2r1b group (Ppp2r1b, Ppp2r1a, Ppp2r2b, Ppp2r2d, Ppp2r2a, Ppp2r2c, Ppp2ca, Ppp2cb) indirectly inhibits Stat1/Stat2.
* Pias1 inhibits Stat1/Stat2.
* Ywhaz group (Ywhaz, Ywhaq, Ywhab, Ywhae, Ywhag, Ywhah) inhibits Braf/Raf1/Araf.
* Tnf activates Tnfrsf1a.
* Tnfrsf1a binds Tradd.
* Tradd activates Traf2 and Fadd.
* Traf2 indirectly activates Chuk/Ikbkb/Ikbkg.
* Chuk/Ikbkb/Ikbkg activates Nfkbia.
* Fadd activates Casp8.
* Casp8 activates Bid and Casp3/103744668 [CASP3].
* Bid activates Bax and Bak1.
* Bak1 activates 103740800 [CYC]/103751785 [CYC].
* 103740800 [CYC]/103751785 [CYC] activates Casp9.
* Casp9 activates Casp3/103744668 [CASP3].
* Bax activates 103740800 [CYC]/103751785 [CYC].
* Tp53 induces expression of Cdkn1a.
* Cdkn1a inhibits Cdk2/Cdk4/Cdk6.
* Cdk2/Cdk4/Cdk6 activates Rb1.
* Rb1 dissociates from E2f1/E2f2/E2f3.
* Psme3 activates the complex of Rxra + Nr1h3.
* The complex of Rxra + Nr1h3 induces expression of Ccnd1, Cdk4 and Myc.
* The complex of Rxra + Ppara induces expression of Ccnd1, Cdk4 and Myc.
* Faslg activates Fas.
* Fas activates Fadd.
* Cflar inhibits Casp8.
* Apaf1 binds Casp9.

Genes
* Pik3cd (103733121): phosphatidylinositol-4,5-bisphosphate 3-kinase catalytic subunit delta [K00922; EC 2.7.1.153]
* Pik3ca (103738596): phosphatidylinositol-4,5-bisphosphate 3-kinase catalytic subunit alpha [K00922; EC 2.7.1.153]
* Pik3cb (103742946): phosphatidylinositol-4,5-bisphosphate 3-kinase catalytic subunit beta [K00922; EC 2.7.1.153]
* Rnasel (103738491): ribonuclease L [K01165]
* Apaf1 (103733246): apoptotic peptidase activating factor 1 [K02084]
* Cdk4 (103742900): cyclin dependent kinase 4 [K02089; EC 2.7.11.22]
* Cdk6 (103725210): cyclin dependent kinase 6 [K02091; EC 2.7.11.22]
* Ctnnb1 (103747127): catenin beta 1 [K02105]
* Bad (103738795): BCL2 associated agonist of cell death [K02158]
* Bax (103743639): BCL2 associated X, apoptosis regulator [K02159]
* 103744668: caspase-3-like [K02187; EC 3.4.22.56]
* Casp3 (103750475): caspase 3 [K02187; EC 3.4.22.56]
* Cdk2 (103746495): cyclin dependent kinase 2 [K02206; EC 2.7.11.22]
* Fadd (103751502): Fas associated via death domain [K02373]
* Nfkb1 (103728077): nuclear factor kappa B subunit 1 [K02580]
* Pik3r2 (103726879): phosphoinositide-3-kinase regulatory subunit 2 [K02649]
* Pik3r3 (103730305): phosphoinositide-3-kinase regulatory subunit 3 [K02649]
* Pik3r1 (103738715): phosphoinositide-3-kinase regulatory subunit 1 [K02649]
* Hras (103751075): HRas proto-oncogene, GTPase [K02833]
* Ripk1 (103732937): receptor interacting serine/threonine kinase 1 [K02861; EC 2.7.11.1]
* Gsk3b (103741948): glycogen synthase kinase 3 beta [K03083; EC 2.7.11.26]
* Sos2 (103731514): SOS Ras/Rho guanine nucleotide exchange factor 2 [K03099]
* Sos1 (103743944): SOS Ras/Rac guanine nucleotide exchange factor 1 [K03099]
* Tnf (103724452): tumor necrosis factor [K03156]
* Tnfrsf1a (103727530): TNF receptor superfamily member 1A [K03158]
* Tradd (103738912): TNFRSF1A associated via death domain [K03171]
* Traf2 (103741188): TNF receptor associated factor 2 [K03173; EC 2.3.2.27]
* Traf3 (103727622): TNF receptor associated factor 3 [K03174]
* Traf6 (103749513): TNF receptor associated factor 6 [K03175; EC 2.3.2.27]
* Eif2s1 (103749287): eukaryotic translation initiation factor 2 subunit alpha [K03237]
* Eif3e (103748752): eukaryotic translation initiation factor 3 subunit E [K03250]
* Ppp2r1b (103733889): protein phosphatase 2 scaffold subunit Abeta [K03456]
* Ppp2r1a (103745507): protein phosphatase 2 scaffold subunit Aalpha [K03456]
* Ppp2r2b (103724526): protein phosphatase 2 regulatory subunit Bbeta [K04354]
* Ppp2r2d (103725821): protein phosphatase 2 regulatory subunit Bdelta [K04354]
* Ppp2r2a (103732390): protein phosphatase 2 regulatory subunit Balpha [K04354]
* Ppp2r2c (103750638): protein phosphatase 2 regulatory subunit Bgamma [K04354]
* Egf (103742642): epidermal growth factor [K04357]
* Egfr (103748852): epidermal growth factor receptor [K04361; EC 2.7.10.1]
* Grb2 (103732729): growth factor receptor bound protein 2 [K04364]
* Braf (103726107): B-Raf proto-oncogene, serine/threonine kinase [K04365; EC 2.7.11.1]
* Raf1 (103751450): Raf-1 proto-oncogene, serine/threonine kinase [K04366; EC 2.7.11.1]
* Map2k1 (103736801): mitogen-activated protein kinase kinase 1 [K04368; EC 2.7.12.2]
* Map2k2 (103737276): mitogen-activated protein kinase kinase 2 [K04369; EC 2.7.12.2]
* Mapk3 (103726390): mitogen-activated protein kinase 3 [K04371; EC 2.7.11.24]
* Mapk1 (103741442): mitogen-activated protein kinase 1 [K04371; EC 2.7.11.24]
* Myc (103743920): v-myc avian myelocytomatosis viral oncogene homolog [K04377]
* Ppp2ca (103729809): protein phosphatase 2 catalytic subunit alpha [K04382; EC 3.1.3.16]
* Ppp2cb (103743584): protein phosphatase 2 catalytic subunit beta [K04382; EC 3.1.3.16]
* Faslg (103740694): Fas ligand [K04389]
* Fas (103738053): Fas cell surface death receptor [K04390]
* Casp8 (103738672): caspase 8 [K04398; EC 3.4.22.61]
* Casp9 (103725336): caspase 9 [K04399; EC 3.4.22.62]
* Tp53 (103752115): tumor protein p53 [K04451]
* Akt3 (103746884): AKT serine/threonine kinase 3 [K04456; EC 2.7.11.1]
* Akt2 (103750757): AKT serine/threonine kinase 2 [K04456; EC 2.7.11.1]
* Akt1 (103752536): AKT serine/threonine kinase 1 [K04456; EC 2.7.11.1]
* Chuk (103743976): conserved helix-loop-helix ubiquitous kinase [K04467; EC 2.7.11.10]
* Ccnd1 (103751498): cyclin D1 [K04503]
* Ifng (103745085): interferon gamma [K04687]
* Stat3 (103735896): signal transducer and activator of transcription 3 [K04692]
* Irf9 (103739430): interferon regulatory factor 9 [K04693]
* Socs3 (103747288): suppressor of cytokine signaling 3 [K04696]
* Pias1 (103736908): protein inhibitor of activated STAT 1 [K04706; EC 2.3.2.-]
* Cflar (103738673): CASP8 and FADD like apoptosis regulator [K04724]
* Bid (103745898): BH3 interacting domain death agonist [K04726]
* Nfkbia (103734016): NFKB inhibitor alpha [K04734]
* Rela (103724994): RELA proto-oncogene, NF-kB subunit [K04735]
* 103736454: interferon receptor 1 [K05130]
* Ifnar2 (103736458): interferon alpha and beta receptor subunit 2 [K05131]
* Tlr3 (103750490): toll like receptor 3 [K05401]
* Tbk1 (103730726): TANK binding kinase 1 [K05410; EC 2.7.11.10]
* Irf3 (103743674): interferon regulatory factor 3 [K05411]
* 103731654: interferon alpha-13-like [K05414]
* 103732546: interferon alpha-13-like [K05414]
* 103736148: interferon alpha-12-like [K05414]
* 103746653: interferon alpha-12-like [K05414]
* 103746654: interferon alpha-1-like [K05414]
* Ifnb1 (103743951): interferon beta 1 [K05415]
* 103746144: interferon beta-like [K05415]
* Ticam1 (103737218): toll like receptor adaptor molecule 1 [K05842]
* Cldn12 (103725195): claudin 12 [K06087]
* Cldn10 (103726161): claudin 10 [K06087]
* 103728627: claudin-15-like [K06087]
* Cldn11 (103731700): claudin 11 [K06087]
* Cldn15 (103733545): claudin 15 [K06087]
* Cldn25 (103733865): claudin 25 [K06087]
* Cldn14 (103736422): claudin 14 [K06087]
* Cldn8 (103736498): claudin 8 [K06087]
* Cldn17 (103736499): claudin 17 [K06087]
* Cldn18 (103737607): claudin 18 [K06087]
* Cldn1 (103739337): claudin 1 [K06087]
* Cldn16 (103739346): claudin 16 [K06087]
* Cldn19 (103741903): claudin 19 [K06087]
* Cldn5 (103742065): claudin 5 [K06087]
* Cldn9 (103744083): claudin 9 [K06087]
* Cldn6 (103744091): claudin 6 [K06087]
* Cldn23 (103744319): claudin 23 [K06087]
* 103745261: claudin-34-like [K06087]
* Cldn3 (103746262): claudin 3 [K06087]
* Cldn4 (103746263): claudin 4 [K06087]
* Cldn2 (103750044): claudin 2 [K06087]
* Cldn22 (103750465): claudin 22 [K06087]
* Cldn24 (103750467): claudin 24 [K06087]
* Cldn7 (103752152): claudin 7 [K06087]
* 108491562: claudin-4-like [K06087]
* Ocln (103738727): occludin [K06088]
* Cd81 (103738982): CD81 molecule [K06508]
* Rb1 (103726779): RB transcriptional corepressor 1 [K06618]
* E2f3 (103745641): E2F transcription factor 3 [K06620]
* Cdkn1a (103739652): cyclin dependent kinase inhibitor 1A [K06625]
* Ywhae (103730504): tyrosine 3-monooxygenase/tryptophan 5-monooxygenase activation protein epsilon [K06630]
* Psme3 (103735919): proteasome activator subunit 3 [K06698]
* Ikbkb (103726621): inhibitor of nuclear factor kappa B kinase subunit beta [K07209; EC 2.7.11.10]
* Ikbkg (103731232): inhibitor of nuclear factor kappa B kinase subunit gamma [K07210]
* Ikbke (103725939): inhibitor of nuclear factor kappa B kinase subunit epsilon [K07211; EC 2.7.11.10]
* Ppara (103743416): peroxisome proliferator activated receptor alpha [K07294]
* Kras (103736717): KRAS proto-oncogene, GTPase [K07827]
* Nras (103734938): neuroblastoma RAS viral oncogene homolog [K07828]
* Rxra (103742823): retinoid X receptor alpha [K08524]
* Nr1h3 (103742506): nuclear receptor subfamily 1 group H member 3 [K08536]
* 103740800: cytochrome c [K08738]
* 103751785: cytochrome c [K08738]
* Araf (103741627): A-Raf proto-oncogene, serine/threonine kinase [K08845; EC 2.7.11.1]
* E2f2 (103746411): E2F transcription factor 2 [K09389]
* Irf7 (103751080): interferon regulatory factor 7 [K09447]
* Jak1 (103732475): Janus kinase 1 [K11217; EC 2.7.10.2]
* Tyk2 (103747562): tyrosine kinase 2 [K11219; EC 2.7.10.2]
* Stat1 (103736156): signal transducer and activator of transcription 1 [K11220]
* Stat2 (103746519): signal transducer and activator of transcription 2 [K11221]
* Ldlr (103734567): low density lipoprotein receptor [K12473]
* Rigi (103748447): DExD\/H-box helicase 58 [K12646; EC 5.6.2.6]
* Mavs (103743123): mitochondrial antiviral-signaling protein [K12648]
* Cxcl10 (103742446): C-X-C motif chemokine ligand 10 [K12671]
* Scarb1 (103739012): scavenger receptor class B member 1 [K13885]
* Bak1 (103739733): BCL2 antagonist/killer 1 [K14021]
* 103745552: 2'-5'-oligoadenylate synthase 1A [K14216; EC 2.7.7.84]
* 103745585: 2'-5'-oligoadenylate synthase 2-like [K14216; EC 2.7.7.84]
* Oas3 (103745586): 2'-5'-oligoadenylate synthetase 3 [K14216; EC 2.7.7.84]
* 103745587: 2'-5'-oligoadenylate synthase 1A-like [K14216; EC 2.7.7.84]
* 103728256: interferon-induced GTP-binding protein Mx2-like [K14754]
* Mx1 (103748455): MX dynamin like GTPase 1 [K14754]
* Rsad2 (103747638): radical S-adenosyl methionine domain-containing protein 2 [K15045]
* Eif2ak2 (103725269): eukaryotic translation initiation factor 2 alpha kinase 2 [K16195; EC 2.7.11.1]
* Ywhaz (103732836): tyrosine 3-monooxygenase/tryptophan 5-monooxygenase activation protein zeta [K16197]
* Ywhaq (103747625): tyrosine 3-monooxygenase/tryptophan 5-monooxygenase activation protein theta [K16197]
* Ywhab (103748391): tyrosine 3-monooxygenase/tryptophan 5-monooxygenase activation protein beta [K16197]
* Ywhag (103733474): tyrosine 3-monooxygenase/tryptophan 5-monooxygenase activation protein gamma [K16198]
* Ywhah (103740417): tyrosine 3-monooxygenase/tryptophan 5-monooxygenase activation protein eta [K16198]
* E2f1 (103751571): E2F transcription factor 1 [K17454]
